Biotin biosynthesis in Haploplasma axanthum NCTC10138

Genome GCF_900660745.1 (Mycoplasmota); 3 of 8 orthologous groups present.

- UbiE, Ubiquinone/menaquinone biosynthesis C-methylase UbiE/MenG (COG2226): EXC62_RS04080 (WP_162140203.1, 230 aa)
- BioF, 7-keto-8-aminopelargonate synthetase (COG0156; EC 2.3.1.47): EXC62_RS02720 (WP_162140229.1, 398 aa)
- BirA2, Biotin-protein ligase (COG0340; EC 6.3.4.15): EXC62_RS06700 (WP_052589602.1, 183 aa)
Not found in this genome: CypX (COG2124), BioW (COG1424), BioA (COG0161), BioD (COG0132), BioB (COG0502)
